# Phytohormone action > gibberellin > biosynthesis > ent-kaurene synthase

Organism: Brassica oleracea
Source: MapMan bin assignment (PLAZA 5.0)

Genes assigned to this bin (1):
- BolC6t40352H

Identifier: 11.6.1.2
Parent bin: Phytohormone action > gibberellin > biosynthesis
